# Nicotinate and nicotinamide metabolism - Selenomonas ruminantium subsp. lactilytica
KEGG pathway sri00760
Organism: Selenomonas ruminantium subsp. lactilytica (Prokaryotes > Bacteria > other Bacillota > Selenomonas)
Derived from the reference map by orthology, which does not show that the pathway is active here.
Class: Metabolism > Metabolism of cofactors and vitamins

NAD biosynthesis, aspartate => quinolinate => NAD (module M00115, complete in this genome):
Step 1: L-Aspartate => Iminoaspartate. L-Aspartate + Oxygen <=> Iminoaspartate + Hydrogen peroxide (R00481, EC 1.4.3.16). Catalysed by L-aspartate oxidase: nadB (SELR_18760).
Step 2: Iminoaspartate => Quinolinate. Quinolinate + 2 H2O + Orthophosphate <=> Iminoaspartate + Glycerone phosphate (R04292, EC 2.5.1.72). Catalysed by quinolinate synthase: nadA (SELR_18770).
Step 3: Quinolinate => Nicotinate D-ribonucleotide. Nicotinate D-ribonucleotide + Diphosphate + CO2 <=> Quinolinate + 5-Phospho-alpha-D-ribose 1-diphosphate (R03348, EC 2.4.2.19). Catalysed by nicotinate-nucleotide pyrophosphorylase (carboxylating): nadC (SELR_18750).
Step 4: Nicotinate D-ribonucleotide <=> Deamino-NAD+. ATP + Nicotinate D-ribonucleotide <=> Diphosphate + Deamino-NAD+ (R03005, EC 2.7.7.18). Catalysed by nicotinate-nucleotide adenylyltransferase: nadD (SELR_23200).
Step 5: Deamino-NAD+ => NAD+. ATP + Deamino-NAD+ + Ammonia <=> AMP + Diphosphate + NAD+ (R00189, EC 6.3.1.5). Catalysed by NAD+ synthase: nadE (SELR_pSRC101430). Alternatively: ATP + Deamino-NAD+ + L-Glutamine + H2O <=> AMP + Diphosphate + NAD+ + L-Glutamate (R00257, EC 6.3.5.1). Catalysed by NAD+ synthase (glutamine-hydrolysing): nadE (SELR_17760).

Further reactions:
- Nicotinate D-ribonucleotide <=> Nicotinate. Nicotinate D-ribonucleotide + Diphosphate + ADP + Orthophosphate <=> Nicotinate + 5-Phospho-alpha-D-ribose 1-diphosphate + ATP + H2O + H+ (R01724, EC 6.3.4.21). Catalysed by nicotinate phosphoribosyltransferase: pncB (SELR_09790), pncB (SELR_pSRC101420).
- Nicotinate D-ribonucleotide => Nicotinate D-ribonucleoside. Nicotinate D-ribonucleotide + H2O <=> Nicotinate D-ribonucleoside + Orthophosphate (R03346, EC 3.1.3.5). Catalysed by 5'/3'-nucleotidase: surE (SELR_11880); 5'-nucleotidase / UDP-sugar diphosphatase: SELR_11650.
- Nicotinate D-ribonucleoside <=> Nicotinate. Nicotinate D-ribonucleoside + Orthophosphate <=> Nicotinate + alpha-D-Ribose 1-phosphate + H+ (R02295, EC 2.4.2.1). Catalysed by purine-nucleoside phosphorylase: deoD (SELR_23030).
- Deamino-NAD+ => Nicotinate D-ribonucleotide. Deamino-NAD+ + H2O <=> AMP + Nicotinate D-ribonucleotide (R03004, EC 3.6.1.22). Catalysed by NAD+ diphosphatase: SELR_pSRC102580.
- NAD+ => Nicotinamide D-ribonucleotide. NAD+ + H2O <=> AMP + Nicotinamide D-ribonucleotide (R00103, EC 3.6.1.22). Catalysed by NAD+ diphosphatase: SELR_pSRC102580.
- Nicotinamide D-ribonucleotide <=> NAD+. ATP + Nicotinamide D-ribonucleotide <=> Diphosphate + NAD+ (R00137, EC 2.7.7.18). Catalysed by nicotinate-nucleotide adenylyltransferase: nadD.
- NAD+ => NADP+. ATP + NAD+ <=> ADP + NADP+ (R00104, EC 2.7.1.23). Catalysed by NAD+ kinase: ppnK (SELR_12190).
- NAD+ => Nicotinamide. NAD+ + Histone N6-acetyl-L-lysine + H2O <=> Nicotinamide + Histone-L-lysine + O-Acetyl-ADP-ribose + H+ (R10633, EC 2.3.1.286). Catalysed by NAD-dependent protein deacetylase/lipoamidase: SELR_pSRC101500.
- NAD+ => Nicotinamide. NAD+ + Protein N6-acetyl-L-lysine + H2O <=> Nicotinamide + Protein lysine + O-Acetyl-ADP-ribose + H+ (R10634, EC 2.3.1.286). Catalysed by NAD-dependent protein deacetylase/lipoamidase: SELR_pSRC101500.
- Nicotinamide D-ribonucleotide => Nicotinamide-beta-riboside. Nicotinamide D-ribonucleotide + H2O <=> Nicotinamide-beta-riboside + Orthophosphate (R02323, EC 3.1.3.5). Catalysed by 5'/3'-nucleotidase: surE; 5'-nucleotidase / UDP-sugar diphosphatase: SELR_11650.
- Nicotinamide-beta-riboside <=> Nicotinamide. Nicotinamide-beta-riboside + Orthophosphate <=> Nicotinamide + alpha-D-Ribose 1-phosphate (R02294, EC 2.4.2.1). Catalysed by purine-nucleoside phosphorylase: deoD.

Modules complete in this genome:
- NAD biosynthesis, aspartate => quinolinate => NAD (M00115)
